Organism: Chlamydomonas reinhardtii
Source: MapMan bin assignment (MapMan 3, JGI v5.5)

PR6 (1):
CHLRE_16g679550v5

MapMan bin: protein > degradation > serine protease;stress > biotic > PR-proteins
Parent bin: protein > degradation > serine protease;stress > biotic
Child terms with annotated genes: protein > degradation > serine protease;stress > biotic > PR-proteins > PR6 (proteinase inhibitors) (1)
